CTP biosynthesis via salvage pathway in Olleya namhaensis

Class: Pyrimidine metabolism. Proteins placed by automatic annotation (unreviewed entries).

Sub-pathway: CTP from cytidine
Step 1 of 3: uridine/cytidine kinase (EC 2.7.1.48). Genes: SAMN05443431_105158 (A0A1I3PKS5)
  cytidine + ATP = CMP + ADP + H(+) [RHEA:24674]
  uridine + ATP = UMP + ADP + H(+) [RHEA:16825]
